One subsystem of EMBL GEMs Methylosarcina lacus LW14, a genome-scale metabolic model of Methylosarcina lacus LW14: 113 reactions and 48 genes.
The model file names no subsystems; reactions are grouped by the subsystem or pathway that their identifiers have in BiGG, VMH, KEGG or MetaCyc, so a group may be only a fragment of its pathway.

1. 3-oxoacyl-[acyl-carrier-protein] reductase (n-C4:0), EC 1.1.1.100
   Acetoacetyl-ACP + H+ + NADPH <=> (3R)-3-Hydroxyacyl-[acyl-carrier protein] + NADP+  (cytosol)
   Genes: WP_024297423.1 or WP_024299173.1 or WP_024299580.1 or WP_024300302.1

2. 3-hydroxyacyl-[acyl-carrier-protein] dehydratase (n-C4:0), EC 4.2.1.58
   (3R)-3-Hydroxyacyl-[acyl-carrier protein] => But-2-enoyl-[acyl-carrier protein] + H2O  (cytosol)
   Genes: WP_024296925.1 or WP_024299203.1

3. Enoyl-[acyl-carrier-protein] reductase (NADH) (n-C4:0), EC 2.3.1.-
   But-2-enoyl-[acyl-carrier protein] + H+ + NADH => Butyryl-ACP (n-C4:0ACP) + NAD+  (cytosol)
   Genes: WP_024299666.1

4. 3-oxoacyl-[acyl-carrier-protein] synthase (n-C6:0), EC 2.3.1.86
   Butyryl-ACP (n-C4:0ACP) + H+ + Malonyl-[acyl-carrier protein] => 3-Oxohexanoyl-[acyl-carrier protein] + Acyl carrier protein + CO2  (cytosol)
   Genes: WP_024296853.1 or WP_024296926.1 or WP_024300264.1 or WP_024300267.1 or WP_024300300.1

5. 3-oxoacyl-[acyl-carrier-protein] reductase (n-C6:0), EC 2.3.1.86
   3-Oxohexanoyl-[acyl-carrier protein] + H+ + NADPH <=> (R)-3-Hydroxyhexanoyl-[acyl-carrier protein] + NADP+  (cytosol)
   Genes: WP_024297423.1 or WP_024299173.1 or WP_024299580.1 or WP_024300302.1

6. 3-hydroxyacyl-[acyl-carrier-protein] dehydratase (n-C6:0), EC 4.2.1.59
   (R)-3-Hydroxyhexanoyl-[acyl-carrier protein] => H2O + Trans-Hex-2-enoyl-[acyl-carrier protein]  (cytosol)
   Genes: WP_024296925.1 or WP_024299203.1

7. Enoyl-[acyl-carrier-protein] reductase (NADH) (n-C6:0), EC 2.3.1.-
   H+ + NADH + Trans-Hex-2-enoyl-[acyl-carrier protein] => Hexanoyl-ACP (n-C6:0ACP) + NAD+  (cytosol)
   Genes: WP_024299666.1

8. 3-oxoacyl-[acyl-carrier-protein] synthase (n-C8:0), EC 2.3.1.86
   H+ + Hexanoyl-ACP (n-C6:0ACP) + Malonyl-[acyl-carrier protein] => 3-Oxooctanoyl-[acyl-carrier protein] + Acyl carrier protein + CO2  (cytosol)
   Genes: WP_024296853.1 or WP_024296926.1 or WP_024300264.1 or WP_024300267.1 or WP_024300300.1

9. 3-oxoacyl-[acyl-carrier-protein] reductase (n-C8:0), EC 2.3.1.86
   3-Oxooctanoyl-[acyl-carrier protein] + H+ + NADPH <=> (R)-3-Hydroxyoctanoyl-[acyl-carrier protein] + NADP+  (cytosol)
   Genes: WP_024297423.1 or WP_024299173.1 or WP_024299580.1 or WP_024300302.1

10. 3-hydroxyacyl-[acyl-carrier-protein] dehydratase (n-C8:0), EC 4.2.1.59
   (R)-3-Hydroxyoctanoyl-[acyl-carrier protein] => H2O + Trans-Oct-2-enoyl-[acyl-carrier protein]  (cytosol)
   Genes: WP_024296925.1 or WP_024299203.1

11. Enoyl-[acyl-carrier-protein] reductase (NADH) (n-C8:0), EC 2.3.1.-
   H+ + NADH + Trans-Oct-2-enoyl-[acyl-carrier protein] => NAD+ + Octanoyl-ACP (n-C8:0ACP)  (cytosol)
   Genes: WP_024299666.1

12. 3-oxoacyl-[acyl-carrier-protein] synthase (n-C10:0), EC 2.3.1.86
   H+ + Malonyl-[acyl-carrier protein] + Octanoyl-ACP (n-C8:0ACP) => 3-Oxodecanoyl-[acyl-carrier protein] + Acyl carrier protein + CO2  (cytosol)
   Genes: WP_024296853.1 or WP_024296926.1 or WP_024300264.1 or WP_024300267.1 or WP_024300300.1

13. 3-oxoacyl-[acyl-carrier-protein] reductase (n-C10:0), EC 2.3.1.86
   3-Oxodecanoyl-[acyl-carrier protein] + H+ + NADPH <=> (R)-3-Hydroxydecanoyl-[acyl-carrier protein] + NADP+  (cytosol)
   Genes: WP_024297423.1 or WP_024299173.1 or WP_024299580.1 or WP_024300302.1

14. 3-hydroxyacyl-[acyl-carrier-protein] dehydratase (n-C10:0), EC 4.2.1.59
   (R)-3-Hydroxydecanoyl-[acyl-carrier protein] => H2O + Trans-Dec-2-enoyl-[acyl-carrier protein]  (cytosol)
   Genes: WP_024296925.1 or WP_024299203.1

15. Enoyl-[acyl-carrier-protein] reductase (NADH) (n-C10:0), EC 2.3.1.-
   H+ + NADH + Trans-Dec-2-enoyl-[acyl-carrier protein] => Decanoyl-ACP (n-C10:0ACP) + NAD+  (cytosol)
   Genes: WP_024299666.1

16. 3-oxoacyl-[acyl-carrier-protein] synthase (n-C12:0), EC 2.3.1.86
   Decanoyl-ACP (n-C10:0ACP) + H+ + Malonyl-[acyl-carrier protein] => 3-Oxododecanoyl-[acyl-carrier protein] + Acyl carrier protein + CO2  (cytosol)
   Genes: WP_024296853.1 or WP_024296926.1 or WP_024300264.1 or WP_024300267.1 or WP_024300300.1

17. 3-oxoacyl-[acyl-carrier-protein] reductase (n-C12:0), EC 2.3.1.86
   3-Oxododecanoyl-[acyl-carrier protein] + H+ + NADPH <=> (R)-3-Hydroxydodecanoyl-[acyl-carrier protein] + NADP+  (cytosol)
   Genes: WP_024297423.1 or WP_024299173.1 or WP_024299580.1 or WP_024300302.1

18. 3-hydroxyacyl-[acyl-carrier-protein] dehydratase (n-C12:0), EC 4.2.1.59
   (R)-3-Hydroxydodecanoyl-[acyl-carrier protein] => H2O + Trans-Dodec-2-enoyl-[acyl-carrier protein]  (cytosol)
   Genes: WP_024296925.1 or WP_024299203.1

19. Enoyl-[acyl-carrier-protein] reductase (NADH) (n-C12:0), EC 2.3.1.-
   H+ + NADH + Trans-Dodec-2-enoyl-[acyl-carrier protein] => Dodecanoyl-ACP (n-C12:0ACP) + NAD+  (cytosol)
   Genes: WP_024299666.1

20. 3-oxoacyl-[acyl-carrier-protein] synthase (n-C14:0), EC 2.3.1.86
   Dodecanoyl-ACP (n-C12:0ACP) + H+ + Malonyl-[acyl-carrier protein] => 3-Oxotetradecanoyl-[acyl-carrier protein] + Acyl carrier protein + CO2  (cytosol)
   Genes: WP_024296853.1 or WP_024296926.1 or WP_024300264.1 or WP_024300267.1 or WP_024300300.1

21. 3-oxoacyl-[acyl-carrier-protein] reductase (n-C14:0), EC 2.3.1.86
   3-Oxotetradecanoyl-[acyl-carrier protein] + H+ + NADPH <=> (R)-3-Hydroxytetradecanoyl-[acyl-carrier protein] + NADP+  (cytosol)
   Genes: WP_024297423.1 or WP_024299173.1 or WP_024299580.1 or WP_024300302.1

22. 3-hydroxyacyl-[acyl-carrier-protein] dehydratase (n-C14:0), EC 4.2.1.59
   (R)-3-Hydroxytetradecanoyl-[acyl-carrier protein] => H2O + Trans-Tetradec-2-enoyl-[acyl-carrier protein]  (cytosol)
   Genes: WP_024296925.1 or WP_024299203.1

23. Enoyl-[acyl-carrier-protein] reductase (NADH) (n-C14:0), EC 2.3.1.-
   H+ + NADH + Trans-Tetradec-2-enoyl-[acyl-carrier protein] => Myristoyl-ACP (n-C14:0ACP) + NAD+  (cytosol)
   Genes: WP_024299666.1

24. 3-oxoacyl-[acyl-carrier-protein] synthase (n-C16:0), EC 2.3.1.86
   H+ + Malonyl-[acyl-carrier protein] + Myristoyl-ACP (n-C14:0ACP) => 3-Oxohexadecanoyl-[acyl-carrier protein] + Acyl carrier protein + CO2  (cytosol)
   Genes: WP_024296853.1 or WP_024296926.1 or WP_024300264.1 or WP_024300267.1 or WP_024300300.1

25. 3-oxoacyl-[acyl-carrier-protein] reductase (n-C16:0), EC 2.3.1.86
   3-Oxohexadecanoyl-[acyl-carrier protein] + H+ + NADPH <=> R-3-hydroxypalmitoyl-[acyl-carrier protein] + NADP+  (cytosol)
   Genes: WP_024297423.1 or WP_024299173.1 or WP_024299580.1 or WP_024300302.1

26. 3-hydroxyacyl-[acyl-carrier-protein] dehydratase (n-C16:0), EC 4.2.1.59
   R-3-hydroxypalmitoyl-[acyl-carrier protein] => H2O + Trans-Hexadec-2-enoyl-[acyl-carrier protein]  (cytosol)
   Genes: WP_024296925.1 or WP_024299203.1

27. Enoyl-[acyl-carrier-protein] reductase (NADH) (n-C16:0), EC 1.3.1.9
   H+ + NADH + Trans-Hexadec-2-enoyl-[acyl-carrier protein] => NAD+ + Palmitoyl-ACP (n-C16:0ACP)  (cytosol)
   Genes: WP_024299666.1

28. 3-oxoacyl-[acyl-carrier-protein] synthase (n-C18:0), EC 2.3.1.41
   H+ + Malonyl-[acyl-carrier protein] + Palmitoyl-ACP (n-C16:0ACP) => 3-Oxooctadecanoyl-[acyl-carrier protein] + Acyl carrier protein + CO2  (cytosol)
   Genes: WP_024296853.1 or WP_024296926.1 or WP_024300264.1 or WP_024300267.1 or WP_024300300.1

29. 3-oxoacyl-[acyl-carrier-protein] reductase (n-C18:0), EC 1.1.1.100
   3-Oxooctadecanoyl-[acyl-carrier protein] + H+ + NADPH <=> (R)-3-Hydroxyoctadecanoyl-[acyl-carrier protein] + NADP+  (cytosol)
   Genes: WP_024297423.1 or WP_024299173.1 or WP_024299580.1 or WP_024300302.1

30. 3-hydroxyacyl-[acyl-carrier-protein] dehydratase (n-C18:0), EC 4.2.1.61
   (R)-3-Hydroxyoctadecanoyl-[acyl-carrier protein] => H2O + Trans-octadec-2-enoyl-[acyl-carrier protein]  (cytosol)
   Genes: WP_024296925.1 or WP_024299203.1

31. Enoyl-[acyl-carrier-protein] reductase (NADH) (n-C18:0), EC 1.3.1.9
   H+ + NADH + Trans-octadec-2-enoyl-[acyl-carrier protein] => NAD+ + Octadecanoyl-ACP (n-C18:0ACP)  (cytosol)
   Genes: WP_024299666.1

32. Enoyl-[acyl-carrier-protein] reductase (NADPH) (n-C18:0), EC 1.3.1.10
   H+ + NADPH + Trans-octadec-2-enoyl-[acyl-carrier protein] => NADP+ + Octadecanoyl-ACP (n-C18:0ACP)  (cytosol)
   Genes: WP_024299666.1

33. Acyl-[acyl-carrier-protein] synthetase (n-C14:0), EC 6.2.1.20
   Acyl carrier protein + ATP + Tetradecanoate (n-C14:0) => AMP + Myristoyl-ACP (n-C14:0ACP) + Diphosphate  (cytosol)
   Genes: WP_024298342.1 or WP_024299792.1 or (WP_024298342.1 and WP_024300301.1)

34. Acyl-[acyl-carrier-protein] synthetase  (n-C14:1), EC 6.2.1.20
   Acyl carrier protein + ATP + Tetradecenoate (n-C14:1) => AMP + Diphosphate + Cis-tetradec-7-enoyl-[acyl-carrier protein] (n-C14:1)  (cytosol)
   Genes: WP_024298342.1 or WP_024299792.1 or (WP_024298342.1 and WP_024300301.1)

35. 3-oxoacyl-[acyl-carrier-protein] synthase (n-C16:1), EC 2.3.1.41
   H+ + Malonyl-[acyl-carrier protein] + Cis-tetradec-7-enoyl-[acyl-carrier protein] (n-C14:1) => 3-oxo-cis-palm-9-eoyl-[acyl-carrier protein] + Acyl carrier protein + CO2  (cytosol)
   Genes: WP_024296853.1 or WP_024296926.1 or WP_024300264.1 or WP_024300267.1

36. 3-oxoacyl-[acyl-carrier-protein] reductase (n-C16:1), EC 1.1.1.100
   3-oxo-cis-palm-9-eoyl-[acyl-carrier protein] + H+ + NADPH => (R)-3-hydroxy-cis-palm-9-eoyl-[acyl-carrier protein] + NADP+  (cytosol)
   Genes: WP_024297423.1 or WP_024299173.1 or WP_024299580.1 or WP_024300302.1

37. 3-hydroxyacyl-[acyl-carrier-protein] dehydratase (n-C16:1), EC 4.2.1.61
   (R)-3-hydroxy-cis-palm-9-eoyl-[acyl-carrier protein] => H2O + Trans-3-cis-9-palmitoleoyl-[acyl-carrier protein]  (cytosol)
   Genes: WP_024296925.1 or WP_024299203.1

38. Enoyl-[acyl-carrier-protein] reductase (NADH) (n-C16:1), EC 1.3.1.9
   H+ + NADH + Trans-3-cis-9-palmitoleoyl-[acyl-carrier protein] => Cis-hexadec-9-enoyl-[acyl-carrier protein] (n-C16:1) + NAD+  (cytosol)
   Genes: WP_024299666.1

39. 3-oxoacyl-[acyl-carrier-protein] synthase (n-C18:1), EC 2.3.1.179
   H+ + Cis-hexadec-9-enoyl-[acyl-carrier protein] (n-C16:1) + Malonyl-[acyl-carrier protein] => 3-oxo-cis-vacc-11-enoyl-[acyl-carrier protein] + Acyl carrier protein + CO2  (cytosol)
   Genes: WP_024296853.1 or WP_024296926.1 or WP_024300264.1 or WP_024300267.1 or WP_024300300.1

40. 3-oxoacyl-[acyl-carrier-protein] reductase (n-C18:1), EC 1.1.1.100
   3-oxo-cis-vacc-11-enoyl-[acyl-carrier protein] + H+ + NADPH => (R)-3-hydroxy-cis-vacc-11-enoyl-[acyl-carrier protein] + NADP+  (cytosol)
   Genes: WP_024297423.1 or WP_024299173.1 or WP_024299580.1 or WP_024300302.1

41. 3-hydroxyacyl-[acyl-carrier-protein] dehydratase (n-C18:1), EC 4.2.1.61
   (R)-3-hydroxy-cis-vacc-11-enoyl-[acyl-carrier protein] => H2O + Trans-3-cis-11-vacceoyl-[acyl-carrier protein]  (cytosol)
   Genes: WP_024296925.1 or WP_024299203.1

42. Enoyl-[acyl-carrier-protein] reductase (NADH) (n-C18:1), EC 1.3.1.9
   H+ + NADH + Trans-3-cis-11-vacceoyl-[acyl-carrier protein] => NAD+ + Cis-octadec-11-enoyl-[acyl-carrier protein] (n-C18:1)  (cytosol)
   Genes: WP_024299666.1

43. Enoyl-[acyl-carrier-protein] reductase (NADPH) (n-C18:1), EC 1.3.1.10
   H+ + NADPH + Trans-3-cis-11-vacceoyl-[acyl-carrier protein] => NADP+ + Cis-octadec-11-enoyl-[acyl-carrier protein] (n-C18:1)  (cytosol)
   Genes: WP_024299666.1

44. Acyl-[acyl-carrier-protein] synthetase  (n-C16:0), EC 6.2.1.20
   Acyl carrier protein + ATP + Hexadecanoate (n-C16:0) => AMP + Palmitoyl-ACP (n-C16:0ACP) + Diphosphate  (cytosol)
   Genes: WP_024298342.1 or WP_024299792.1 or (WP_024298342.1 and WP_024300301.1)

45. Acyl-[acyl-carrier-protein] synthetase  (n-C16:1)
   Acyl carrier protein + ATP + Hexadecenoate (n-C16:1) => AMP + Cis-hexadec-9-enoyl-[acyl-carrier protein] (n-C16:1) + Diphosphate  (cytosol)
   Genes: WP_024298342.1 or WP_024299792.1 or (WP_024298342.1 and WP_024300301.1)

46. Acyl-[acyl-carrier-protein] synthetase  (n-C18:1)
   Acyl carrier protein + ATP + Octadecenoate (n-C18:1) => AMP + Cis-octadec-11-enoyl-[acyl-carrier protein] (n-C18:1) + Diphosphate  (cytosol)
   Genes: WP_024298342.1 or WP_024299792.1 or (WP_024298342.1 and WP_024300301.1)

47. Acyl-[acyl-carrier-protein] synthetase  (n-C18:0), EC 6.2.1.20
   Acyl carrier protein + ATP + Octadecanoate (n-C18:0) => AMP + Octadecanoyl-ACP (n-C18:0ACP) + Diphosphate  (cytosol)
   Genes: WP_024299792.1 or (WP_024298342.1 and WP_024300301.1)

48. Acyl-[acyl-carrier-protein] synthetase  (n-C12:0), EC 6.2.1.
   Acyl carrier protein + ATP + Dodecanoate (n-C12:0) => AMP + Dodecanoyl-ACP (n-C12:0ACP) + Diphosphate  (cytosol)
   Genes: WP_024299792.1 or (WP_024298342.1 and WP_024300301.1)

49. Acyl-[acyl-carrier-protein] synthetase  (n-C10:0), EC 6.2.1.20
   Acyl carrier protein + ATP + Decanoate (n-C10:0) => AMP + Decanoyl-ACP (n-C10:0ACP) + Diphosphate  (cytosol)
   Genes: WP_024299792.1 or (WP_024298342.1 and WP_024300301.1)

50. Fatty-acyl-ACP hydrolase, EC 3.1.2.21
   Decanoyl-ACP (n-C10:0ACP) + H2O => Acyl carrier protein + Decanoate (n-C10:0) + H+  (cytosol)

51. Acyl-[acyl-carrier-protein] synthetase  (n-C8:0), EC 6.2.1.
   Acyl carrier protein + ATP + Octanoate (n-C8:0) => AMP + Octanoyl-ACP (n-C8:0ACP) + Diphosphate  (cytosol)
   Genes: WP_024299792.1 or (WP_024298342.1 and WP_024300301.1)

52. Enoyl-[acyl-carrier-protein] reductase (NADPH) (n-C16:1), EC 1.3.1.10
   H+ + NADPH + Trans-3-cis-9-palmitoleoyl-[acyl-carrier protein] => Cis-hexadec-9-enoyl-[acyl-carrier protein] (n-C16:1) + NADP+  (cytosol)
   Genes: WP_024299666.1

53. Enoyl-[acyl-carrier-protein] reductase (NADPH) (n-C16:0), EC 1.3.1.10
   H+ + NADPH + Trans-Hexadec-2-enoyl-[acyl-carrier protein] => NADP+ + Palmitoyl-ACP (n-C16:0ACP)  (cytosol)
   Genes: WP_024299666.1

54. Enoyl-[acyl-carrier-protein] reductase (NADPH) (n-C14:0), EC 2.3.1.86
   H+ + NADPH + Trans-Tetradec-2-enoyl-[acyl-carrier protein] => Myristoyl-ACP (n-C14:0ACP) + NADP+  (cytosol)
   Genes: WP_024299666.1

55. Enoyl-[acyl-carrier-protein] reductase (NADPH) (n-C12:0), EC 2.3.1.86
   H+ + NADPH + Trans-Dodec-2-enoyl-[acyl-carrier protein] => Dodecanoyl-ACP (n-C12:0ACP) + NADP+  (cytosol)
   Genes: WP_024299666.1

56. Enoyl-[acyl-carrier-protein] reductase (NADPH) (n-C10:0), EC 2.3.1.86
   H+ + NADPH + Trans-Dec-2-enoyl-[acyl-carrier protein] => Decanoyl-ACP (n-C10:0ACP) + NADP+  (cytosol)
   Genes: WP_024299666.1

57. Trans-2-decenoyl-ACP isomerase
   Trans-Dec-2-enoyl-[acyl-carrier protein] <=> Cis-dec-3-enoyl-[acyl-carrier protein] (n-C10:1)  (cytosol)
   Genes: WP_024296925.1 or WP_024299203.1

58. 3-oxoacyl-[acyl-carrier-protein] synthase (n-C12:1), EC 2.3.1.41
   Cis-dec-3-enoyl-[acyl-carrier protein] (n-C10:1) + H+ + Malonyl-[acyl-carrier protein] => 3-oxo-cis-dodec-5-enoyl-[acyl-carrier protein] + Acyl carrier protein + CO2  (cytosol)
   Genes: WP_024296853.1 or WP_024296926.1 or WP_024300264.1 or WP_024300267.1

59. 3-oxoacyl-[acyl-carrier-protein] reductase (n-C12:1), EC 1.1.1.100
   3-oxo-cis-dodec-5-enoyl-[acyl-carrier protein] + H+ + NADPH => (R)-3-hydroxy-cis-dodec-5-enoyl-[acyl-carrier protein] + NADP+  (cytosol)
   Genes: WP_024297423.1 or WP_024299173.1 or WP_024299580.1 or WP_024300302.1

60. 3-hydroxyacyl-[acyl-carrier-protein] dehydratase (n-C12:1), EC 4.2.1.61
   (R)-3-hydroxy-cis-dodec-5-enoyl-[acyl-carrier protein] => H2O + Trans-3-cis-5-dodecenoyl-[acyl-carrier protein]  (cytosol)
   Genes: WP_024296925.1 or WP_024299203.1

61. Enoyl-[acyl-carrier-protein] reductase (NADH) (n-C12:1), EC 1.3.1.9
   H+ + NADH + Trans-3-cis-5-dodecenoyl-[acyl-carrier protein] => Cis-dodec-5-enoyl-[acyl-carrier protein] (n-C12:1) + NAD+  (cytosol)
   Genes: WP_024299666.1

62. 3-oxoacyl-[acyl-carrier-protein] synthase (n-C14:1), EC 2.3.1.41
   Cis-dodec-5-enoyl-[acyl-carrier protein] (n-C12:1) + H+ + Malonyl-[acyl-carrier protein] => 3-oxo-cis-myristol-7-eoyl-[acyl-carrier protein] + Acyl carrier protein + CO2  (cytosol)
   Genes: WP_024296853.1 or WP_024296926.1 or WP_024300264.1 or WP_024300267.1

63. 3-oxoacyl-[acyl-carrier-protein] reductase (n-C14:1), EC 1.1.1.100
   3-oxo-cis-myristol-7-eoyl-[acyl-carrier protein] + H+ + NADPH => (R)-3-hydroxy-cis-myristol-7-eoyl-[acyl-carrier protein] + NADP+  (cytosol)
   Genes: WP_024297423.1 or WP_024299173.1 or WP_024299580.1 or WP_024300302.1

64. 3-hydroxyacyl-[acyl-carrier-protein] dehydratase (n-C14:1), EC 4.2.1.61
   (R)-3-hydroxy-cis-myristol-7-eoyl-[acyl-carrier protein] => H2O + Trans-3-cis-7-myristoleoyl-[acyl-carrier protein]  (cytosol)
   Genes: WP_024296925.1 or WP_024299203.1

65. Enoyl-[acyl-carrier-protein] reductase (NADH) (n-C14:1), EC 1.3.1.9
   H+ + NADH + Trans-3-cis-7-myristoleoyl-[acyl-carrier protein] => NAD+ + Cis-tetradec-7-enoyl-[acyl-carrier protein] (n-C14:1)  (cytosol)
   Genes: WP_024299666.1

66. Enoyl-[acyl-carrier-protein] reductase (NADPH) (n-C14:1), EC 1.3.1.10
   H+ + NADPH + Trans-3-cis-7-myristoleoyl-[acyl-carrier protein] => NADP+ + Cis-tetradec-7-enoyl-[acyl-carrier protein] (n-C14:1)  (cytosol)
   Genes: WP_024299666.1

67. Enoyl-[acyl-carrier-protein] reductase (NADPH) (n-C12:1), EC 1.3.1.10
   H+ + NADPH + Trans-3-cis-5-dodecenoyl-[acyl-carrier protein] => Cis-dodec-5-enoyl-[acyl-carrier protein] (n-C12:1) + NADP+  (cytosol)
   Genes: WP_024299666.1

68. Enoyl-[acyl-carrier-protein] reductase (NADPH) (n-C8:0), EC 2.3.1.86
   H+ + NADPH + Trans-Oct-2-enoyl-[acyl-carrier protein] => NADP+ + Octanoyl-ACP (n-C8:0ACP)  (cytosol)
   Genes: WP_024299666.1

69. Enoyl-[acyl-carrier-protein] reductase (NADPH) (n-C6:0), EC 2.3.1.86
   H+ + NADPH + Trans-Hex-2-enoyl-[acyl-carrier protein] => Hexanoyl-ACP (n-C6:0ACP) + NADP+  (cytosol)
   Genes: WP_024299666.1

70. Enoyl-[acyl-carrier-protein] reductase (NADPH) (n-C4:0), EC 2.3.1.86
   But-2-enoyl-[acyl-carrier protein] + H+ + NADPH => Butyryl-ACP (n-C4:0ACP) + NADP+  (cytosol)
   Genes: WP_024299666.1

71. D-alanine-D-alanine ligase (reversible), EC 6.3.2.4
   2 D-Alanine + ATP <=> ADP + D-Alanyl-D-alanine + H+ + Phosphate  (cytosol)
   Genes: WP_024299539.1 or WP_024299870.1

72. UDP-N-acetylmuramoyl-L-alanyl-D-glutamyl-meso-2,6-diaminopimeloyl-D-alanyl-D-alanine synthetase, EC 6.3.2.10
   D-Alanyl-D-alanine + ATP + UDP-N-acetylmuramoyl-L-alanyl-D-gamma-glutamyl-meso-2,6-diaminopimelate => ADP + H+ + Phosphate + UDP-N-acetylmuramoyl-L-alanyl-D-glutamyl-meso-2,6-diaminopimeloyl-D-alanyl-D-alanine  (cytosol)
   Genes: WP_084480181.1

73. Phospho-N-acetylmuramoyl-pentapeptide-transferase (meso-2,6-diaminopimelate), EC 2.7.8.13
   Undecaprenyl phosphate + UDP-N-acetylmuramoyl-L-alanyl-D-glutamyl-meso-2,6-diaminopimeloyl-D-alanyl-D-alanine => Undecaprenyl-diphospho-N-acetylmuramoyl-L-alanyl-D-glutamyl-meso-2,6-diaminopimeloyl-D-alanyl-D-alanine + UMP  (cytosol)
   Genes: WP_024299864.1

74. UDP-N-acetylglucosamine-N-acetylmuramyl-(pentapeptide)pyrophosphoryl-undecaprenol N-acetylglucosamine transferase, EC 2.4.1.227
   UDP-N-acetyl-D-glucosamine + Undecaprenyl-diphospho-N-acetylmuramoyl-L-alanyl-D-glutamyl-meso-2,6-diaminopimeloyl-D-alanyl-D-alanine => H+ + Undecaprenyl-diphospho-N-acetylmuramoyl-(N-acetylglucosamine)-L-ala-D-glu-meso-2,6-diaminopimeloyl-D-ala-D-ala + UDP  (cytosol)
   Genes: WP_024299867.1

75. Ethanolamine ammonia-lyase, EC 4.3.1.7
   Ethanolamine => Acetaldehyde + Ammonium  (cytosol)
   Genes: WP_024299544.1 and WP_024299545.1

76. Fatty-acid-CoA thioesterase (tetradecanoate), EC 3.1.2.2
   H2O + Tetradecanoyl-CoA (n-C14:0CoA) => CoA + H+ + Tetradecanoate (n-C14:0)  (cytosol)
   Genes: WP_024299368.1

77. Fatty-acid-CoA thioesterase (hexadecanoate), EC 3.1.2.22
   H2O + Palmitoyl-CoA (n-C16:0CoA) => CoA + H+ + Hexadecanoate (n-C16:0)  (cytosol)
   Genes: WP_024299368.1

78. Fatty-acid-CoA thioesterase (octanoate)
   H2O + Octanoyl-CoA (n-C8:0CoA) => CoA + H+ + Octanoate (n-C8:0)  (cytosol)

79. Fatty-acid-CoA ligase (tetradecenoate transport via vectoral Co-A coupling)
   ATP [cytosol] + CoA [cytosol] + H+ [periplasm] + Tetradecenoate (n-C14:1) [periplasm] => AMP [cytosol] + H+ [cytosol] + Diphosphate [cytosol] + Tetradecenoyl-CoA (n-C14:1CoA) [cytosol]

80. Fatty-acid-CoA thioesterase (tetradecenoate)
   H2O + Tetradecenoyl-CoA (n-C14:1CoA) => CoA + H+ + Tetradecenoate (n-C14:1)  (cytosol)

81. Fatty-acid-CoA ligase (hexadecenoate transport via vectoral Co-A coupling)
   ATP [cytosol] + CoA [cytosol] + H+ [periplasm] + Hexadecenoate (n-C16:1) [periplasm] => AMP [cytosol] + H+ [cytosol] + Hexadecenoyl-CoA (n-C16:1CoA) [cytosol] + Diphosphate [cytosol]

82. Fatty-acid-CoA thioesterase (hexadecenoate)
   H2O + Hexadecenoyl-CoA (n-C16:1CoA) => CoA + H+ + Hexadecenoate (n-C16:1)  (cytosol)
   Genes: WP_024299368.1

83. Glucosamine-1-phosphate N-acetyltransferase, EC 2.3.1.157
   Acetyl-CoA + D-Glucosamine 1-phosphate => N-Acetyl-D-glucosamine 1-phosphate + CoA + H+  (cytosol)
   Genes: WP_024298896.1

84. UDP-N-acetylglucosamine diphosphorylase, EC 2.7.7.23
   N-Acetyl-D-glucosamine 1-phosphate + H+ + UTP => Diphosphate + UDP-N-acetyl-D-glucosamine  (cytosol)
   Genes: WP_024298896.1

85. UDP-N-acetylglucosamine 1-carboxyvinyltransferase, EC 2.5.1.7
   Phosphoenolpyruvate + UDP-N-acetyl-D-glucosamine => Phosphate + UDP-N-acetyl-3-O-(1-carboxyvinyl)-D-glucosamine  (cytosol)
   Genes: WP_024299216.1

86. UDP-N-acetylenolpyruvoylglucosamine reductase, EC 1.3.1.98
   H+ + NADPH + UDP-N-acetyl-3-O-(1-carboxyvinyl)-D-glucosamine => NADP+ + UDP-N-acetylmuramate  (cytosol)
   Genes: WP_024299869.1

87. UDP-N-acetylmuramoyl-L-alanine synthetase, EC 6.3.2.8
   L-Alanine + ATP + UDP-N-acetylmuramate => ADP + H+ + Phosphate + UDP-N-acetylmuramoyl-L-alanine  (cytosol)
   Genes: WP_024299868.1

88. UDP-N-acetylmuramoyl-L-alanyl-D-glutamate synthetase, EC 6.3.2.9
   ATP + D-Glutamate + UDP-N-acetylmuramoyl-L-alanine => ADP + H+ + Phosphate + UDP-N-acetylmuramoyl-L-alanyl-D-glutamate  (cytosol)
   Genes: WP_024299865.1

89. UDP-N-acetylmuramoyl-L-alanyl-D-glutamyl-meso-2,6-diaminopimelate synthetase, EC 6.3.2.13
   Meso-2,6-Diaminoheptanedioate + ATP + UDP-N-acetylmuramoyl-L-alanyl-D-glutamate => ADP + H+ + Phosphate + UDP-N-acetylmuramoyl-L-alanyl-D-gamma-glutamyl-meso-2,6-diaminopimelate  (cytosol)
   Genes: WP_024299862.1

90. Alpha-D-glucose cytidylyltransferase, EC 2.7.7.33
   CTP + D-Glucose 1-phosphate + H+ <=> Diphosphate + CDP-glucose  (cytosol)

91. CDP glucose 4 6 dehydratase, EC 4.2.1.45
   CDP-glucose => H2O + CDP-4-dehydro-6-deoxy-D-glucose  (cytosol)

92. CDP 4 dehydro 6 deoxyglucose reductase
   H+ + NADH + CDP-4-dehydro-6-deoxy-D-glucose => H2O + NAD+ + CDP-4-dehydro-3-6-dideoxy-D-glucose  (cytosol)

93. CDP abequose synthase
   H+ + NADH + CDP-4-dehydro-3-6-dideoxy-D-glucose => NAD+ + CDP-abequose  (cytosol)

94. Glucose-1-phosphate thymidylyltransferase, EC 2.7.7.24
   DTTP + D-Glucose 1-phosphate + H+ => DTDPglucose + Diphosphate  (cytosol)
   Genes: WP_024298398.1

95. DTDPglucose 4,6-dehydratase, EC 4.2.1.46
   DTDPglucose => DTDP-4-dehydro-6-deoxy-D-glucose + H2O  (cytosol)
   Genes: WP_024297529.1 or WP_024298399.1 or WP_029646324.1

96. DTDP-4-dehydrorhamnose 3,5-epimerase, EC 5.1.3.13
   DTDP-4-dehydro-6-deoxy-D-glucose => DTDP-4-dehydro-6-deoxy-L-mannose  (cytosol)
   Genes: WP_024298397.1

97. DTDP-4-dehydrorhamnose reductase, EC 1.1.1.133
   DTDP-4-dehydro-6-deoxy-L-mannose + H+ + NADPH => DTDP-L-rhamnose + NADP+  (cytosol)
   Genes: WP_024296941.1 or WP_024298396.1

98. UTP-glucose-1-phosphate uridylyltransferase (irreversible), EC 2.7.7.9
   D-Glucose 1-phosphate + H+ + UTP => Diphosphate + UDPglucose  (cytosol)
   Genes: WP_024298187.1

99. UDPglucose 6-dehydrogenase, EC 1.1.1.22
   H2O + 2 NAD+ + UDPglucose => 3 H+ + 2 NADH + UDP-D-glucuronate  (cytosol)
   Genes: WP_024299369.1

100. Glutamine-fructose-6-phosphate transaminase, EC 2.6.1.16
   D-Fructose 6-phosphate + L-Glutamine => D-Glucosamine 6-phosphate + L-Glutamate  (cytosol)
   Genes: WP_024298895.1

101. Phosphoglucosamine mutase, EC 5.4.2.10
   D-Glucosamine 1-phosphate <=> D-Glucosamine 6-phosphate  (cytosol)
   Genes: WP_024297450.1 or WP_024297552.1

102. Glutamate racemase, EC 5.1.1.3
   D-Glutamate <=> L-Glutamate  (cytosol)
   Genes: WP_084480162.1

103. Mannose-1-phosphate guanylyltransferase (GDP), EC 2.7.7.22
   GDP + H+ + D-Mannose 1-phosphate => GDP-D-mannose + Phosphate  (cytosol)
   Genes: WP_024298392.1

104. GDP-mannose mannosyl hydrolase
   GDP-D-mannose + H2O => GDP + H+ + D-Mannose  (cytosol)
   Genes: WP_024299882.1

105. Murein D,D-carboxypeptidase (murein5px4p) (periplasm), EC 3.4.16.4
   H2O + Two disacharide linked murein units, pentapeptide crosslinked tetrapeptide (A2pm->D-ala) (middle of chain) => D-Alanine + Two disacharide linked murein units, tetrapeptide corsslinked tetrapeptide (A2pm->D-ala) (middle of chain)  (extracellular space)
   Genes: WP_024298491.1

106. Murein D,D-carboxypeptidase (murein5px4px4p) (periplasm), EC 3.4.16.4
   H2O + Three disacharide linked murein units (pentapeptide crosslinked tetrapeptide (A2pm->D-ala) tetrapeptide corsslinked tetrapeptide (A2pm->D-ala)) (middle of chain) => D-Alanine + Three disacharide linked murein units (tetrapeptide crosslinked tetrapeptide (A2pm->D-ala) & tetrapeptide corsslinked tetrapeptide (A2pm->D-ala)) (middle of chain)  (extracellular space)
   Genes: WP_024298491.1

107. Murein D,D-carboxypeptidase (murein5p5p) (periplasm), EC 3.4.16.4
   H2O + Two linked disacharide pentapeptide murein units (uncrosslinked, middle of chain) => D-Alanine + Two linked disacharide pentapeptide and tetrapeptide murein units (uncrosslinked, middle of chain)  (extracellular space)
   Genes: WP_024298491.1

108. Murein D,D-carboxypeptidase (murein5p4p) (periplasm), EC 3.4.16.4
   H2O + Two linked disacharide pentapeptide and tetrapeptide murein units (uncrosslinked, middle of chain) => D-Alanine + Two linked disacharide tetrapeptide murein units (uncrosslinked, middle of chain)  (extracellular space)
   Genes: WP_024298491.1

109. Murein D,D-carboxypeptidase (murein5p3p) (periplasm), EC 3.4.16.4
   H2O + Two linked disacharide pentapeptide and tripeptide murein units (uncrosslinked, middle of chain) => D-Alanine + Two linked disacharide tetrapeptide and tripeptide murein units (uncrosslinked, middle of chain)  (extracellular space)
   Genes: WP_024298491.1

110. Myo-inositol 1-phosphatase, EC 3.1.3.25
   H2O + 1D-myo-Inositol 1-phosphate => Myo-Inositol + Phosphate  (cytosol)
   Genes: WP_024298544.1

111. O-antigen Acetyl-Transferase
   Acetyl-CoA + Undecaprenyl diphosphate galactose-rhamnose-mannose-abequose => CoA + Undecaprenyl diphosphate galactose-rhamnose-mannose-abequose-acetyl  (cytosol)

112. Undecaprenyl-diphosphatase
   H2O + Undecaprenyl diphosphate => H+ + Phosphate + Undecaprenyl phosphate  (cytosol)
   Genes: WP_024299191.1

113. Undecaprenyl phosphate 4-amino-4-deoxy L-arabinose synthase
   Undecaprenyl phosphate + Uridine 5''-diphospho-{beta}-4-deoxy-4-amino-L-arabinose => Undecaprenyl phosphate-4-amino-4-deoxy-L-arabinose + UDP  (cytosol)
   Genes: WP_024296799.1

Subsystem: Cell Envelope Biosynthesis